XMP biosynthesis via de novo pathway in Rhodovulum steppense

Class: Purine metabolism. Proteins placed by automatic annotation (unreviewed entries).

Sub-pathway: XMP from IMP
Step 1 of 1: IMP dehydrogenase (EC 1.1.1.205). Genes: guaB (EV216_1104, A0A4R1YUD2)
  IMP + NAD(+) + H2O = XMP + NADH + H(+) [RHEA:11708]
